L-methionine biosynthesis via de novo pathway in Anaerosacchariphilus polymeriproducens

Class: Amino-acid biosynthesis. Proteins placed by automatic annotation (unreviewed entries).

Sub-pathway: L-homoserine from L-aspartate
Step 1 of 3: aspartate kinase (EC 2.7.2.4). Genes: DWV06_08440 (A0A371AVK6)
  L-aspartate + ATP = 4-phospho-L-aspartate + ADP [RHEA:23776]
Step 3 of 3: homoserine dehydrogenase (EC 1.1.1.3). Genes: DWV06_08450 (A0A371AVJ4)
  L-homoserine + NADP(+) = L-aspartate 4-semialdehyde + NADPH + H(+) [RHEA:15761]

Sub-pathway: L-methionine from L-homocysteine (MetE route)
Step 1 of 1: 5-methyltetrahydropteroyltriglutamate--homocysteine S-methyltransferase (EC 2.1.1.14). Genes: metE (DWV06_05480, A0A371AX87)
  5-methyltetrahydropteroyltri-L-glutamate + L-homocysteine = tetrahydropteroyltri-L-glutamate + L-methionine [RHEA:21196]

Sub-pathway: L-methionine from L-homocysteine (MetH route)
Step 1 of 1: methionine synthase (EC 2.1.1.13). Genes: DWV06_00110 (A0A371B0C3)
  (6S)-5-methyl-5,6,7,8-tetrahydrofolate + L-homocysteine = (6S)-5,6,7,8-tetrahydrofolate + L-methionine [RHEA:11172]

Sub-pathway: O-acetyl-L-homoserine from L-homoserine
Step 1 of 1: homoserine O-acetyltransferase (EC 2.3.1.31). Genes: metAA (DWV06_00520, A0A371B020)
  L-homoserine + acetyl-CoA = O-acetyl-L-homoserine + CoA [RHEA:13701]
